LPS lipid A biosynthesis in Planktothrix serta PCC 8927

Class: Bacterial outer membrane biogenesis. Proteins placed by automatic annotation (unreviewed entries).

Member: UDP-N-acetylglucosamine diphosphorylase (EC 2.7.7.23); glucosamine-1-phosphate N-acetyltransferase (EC 2.3.1.157). Genes: glmU (PL8927_760150, A0A7Z9E306)
  N-acetyl-alpha-D-glucosamine 1-phosphate + UTP + H(+) = UDP-N-acetyl-alpha-D-glucosamine + diphosphate [RHEA:13509]
  alpha-D-glucosamine 1-phosphate + acetyl-CoA = N-acetyl-alpha-D-glucosamine 1-phosphate + CoA + H(+) [RHEA:13725]
Member: UDP-3-O-(3-hydroxymyristoyl)glucosamine N-acyltransferase (EC 2.3.1.191). Genes: lpxD (PL8927_140132, A0A7Z9BLZ6)
  a UDP-3-O-[(3R)-3-hydroxyacyl]-alpha-D-glucosamine + a (3R)-hydroxyacyl-[ACP] = a UDP-2-N,3-O-bis[(3R)-3-hydroxyacyl]-alpha-D-glucosamine + holo-[ACP] + H(+) [RHEA:53836]
